Protein modification > acetylation > N-terminal acetylase (NAA70)
Avicennia marina, MapMan bin assignment (PLAZA 5.0)

Identifier: 18.2.6
Parent bin: Protein modification > acetylation

Genes assigned to this bin (1):
- MSTRG.9172
